beta-Alanine metabolism - Candidatus Vesicomyidisocius calyptogenae
KEGG pathway vok00410
Organism: Candidatus Vesicomyidisocius calyptogenae (Prokaryotes > Bacteria > other Gammaproteobacteria > Vesicomyidisocius)
Genes are placed on KEGG's reference pathway by orthology. The organism may not use every step.
Class: Metabolism > Metabolism of other amino acids

Reactions:
beta-Alanine => Pantothenate. ATP + (R)-Pantoate + beta-Alanine <=> AMP + Diphosphate + Pantothenate (R02473, EC 6.3.2.1). Catalysed by pantoate--beta-alanine ligase: panC (COSY_0385).
L-Aspartate => beta-Alanine. L-Aspartate <=> beta-Alanine + CO2 (R00489, EC 4.1.1.11). Catalysed by aspartate 1-decarboxylase: panD (COSY_0771).
